Biosynthesis of siderophore group nonribosomal peptides - Nocardiopsis alba
KEGG pathway nal01053
Organism: Nocardiopsis alba (Prokaryotes > Bacteria > Actinomycetota > Nocardiopsis)
Genes are placed on KEGG's reference pathway by orthology. The organism may not use every step.
Only part of this genome's gene assignments is listed here.
Class: Metabolism > Metabolism of terpenoids and polyketides

[Reactions]
Chorismate <=> Isochorismate (R01717, EC 5.4.4.2). Catalysed by isochorismate synthase: dhbC (B005_4270); menaquinone-specific isochorismate synthase: B005_5227.
(2S,3S)-2,3-Dihydro-2,3-dihydroxybenzoate => 2,3-Dihydroxybenzoate. (2S,3S)-2,3-Dihydro-2,3-dihydroxybenzoate + NAD+ <=> 2,3-Dihydroxybenzoate + NADH + H+ (R01505, EC 1.3.1.28). Catalysed by 2,3-dihydro-2,3-dihydroxybenzoate dehydrogenase: dhbA (B005_4269).
2,3-Dihydroxybenzoate => Enterochelin. 6 ATP + 3 2,3-Dihydroxybenzoate + 3 L-Serine <=> Enterochelin + 6 AMP + 6 Diphosphate (R07644, EC 6.3.2.14). Catalysed by 2,3-dihydroxybenzoate---[aryl-carrier protein] ligase: B005_4271.
